1-deoxy-D-xylulose 5-phosphate biosynthesis in Roseospirillum parvum

Class: Metabolic intermediate biosynthesis. Proteins placed by automatic annotation (unreviewed entries).

Sub-pathway: 1-deoxy-D-xylulose 5-phosphate from D-glyceraldehyde 3-phosphate and pyruvate
Step 1 of 1: 1-deoxy-D-xylulose-5-phosphate synthase (EC 2.2.1.7). Genes: dxs (SAMN05421742_10683, A0A1G8BNT0)
  D-glyceraldehyde 3-phosphate + pyruvate + H(+) = 1-deoxy-D-xylulose 5-phosphate + CO2 [RHEA:12605]
